# DNA replication - Thermococcus camini
KEGG pathway tcq03030
Organism: Thermococcus camini (Prokaryotes > Archaea > Methanobacteriota > Thermococcus)
Genes are placed on KEGG's reference pathway by orthology. The organism may not use every step.
Class: Genetic Information Processing > Replication and repair

[Genes]
dnaG (TIRI35C_0654): DNA primase DnaG [K02316; EC 2.7.7.101]
rnhB (TIRI35C_1186): Ribonuclease HII [K03470; EC 3.1.26.4]
pol (TIRI35C_0337): DNA polymerase [K02319; EC 2.7.7.7]
polB (TIRI35C_2151): DNA polymerase II small subunit [K02323; EC 2.7.7.7]
polC (TIRI35C_2150): DNA polymerase II large subunit [K02322; EC 2.7.7.7]
priS (TIRI35C_0104): DNA primase small subunit PriS [K02683; EC 2.7.7.102]
priL (TIRI35C_0105): DNA primase large subunit PriL [K18882]
pcn (TIRI35C_1235): DNA polymerase sliding clamp [K04802]
rfcS (TIRI35C_1881): Replication factor C small subunit [K04801]
rfcL (TIRI35C_1880): Replication factor C large subunit [K04800]
fen (TIRI35C_1564): Flap endonuclease 1 [K04799; EC 3.1.-.-]
lig (TIRI35C_2015): DNA ligase [K10747; EC 6.5.1.1, 6.5.1.6, 6.5.1.7]
